One subsystem of KBase model GCF_000263195.1, a genome-scale metabolic model of Emticicia oligotrophica DSM 17448: 8 reactions and 12 genes.
The model file names no subsystems; reactions are grouped by the subsystem or pathway that their identifiers have in BiGG, VMH, KEGG or MetaCyc, so a group may be only a fragment of its pathway.

1. ATP:D-tagatose-6-phosphate 1-phosphotransferase, EC 2.7.1.11, 2.7.1.144, 2.7.1.56
   ATP + D-Tagatose 6-phosphate ⇌ ADP + H+ + D-Tagatose 1,6-biphosphate  (cytosol)
   Genes: EMTOL_RS12590 or EMTOL_RS03445

2. UDPglucose 4-epimerase, EC 5.1.3.2
   UDP-glucose ⇌ UDP-galactose  (cytosol)
   Genes: EMTOL_RS03040 and EMTOL_RS01350 and EMTOL_RS00465

3. a-galactosidase (stachyose), EC 3.2.1.22
   H2O + Stachyose → Galactose + Melitose  (cytosol)
   Genes: EMTOL_RS14850 and EMTOL_RS18580 and EMTOL_RS14860 and EMTOL_RS03355

4. melibiose galactohydrolase, EC 3.2.1.22
   H2O + Melibiose ⇌ D-Glucose + Galactose  (cytosol)
   Genes: EMTOL_RS18580 and EMTOL_RS14850 and EMTOL_RS03355 and EMTOL_RS14860

5. ATP:D-galactose 1-phosphotransferase, EC 2.7.1.6
   ATP + Galactose ⇌ ADP + H+ + D-Galactose 1-phosphate  (cytosol)
   Genes: EMTOL_RS18905 and EMTOL_RS02010

6. Raffinose galactohydrolase, EC 3.2.1.22
   H2O + Melitose → Sucrose + Galactose  (cytosol)
   Genes: EMTOL_RS14850 and EMTOL_RS18580 and EMTOL_RS14860 and EMTOL_RS03355

7. Raffinose fructohydrolase, EC 3.2.1.26
   H2O + Melitose → D-Fructose + Melibiose  (cytosol)
   Genes: EMTOL_RS19050

8. rxn03838, EC 3.2.1.22
   H2O + Manninotriose → Galactose + Melibiose  (cytosol)
   Genes: EMTOL_RS18580 and EMTOL_RS14850 and EMTOL_RS14860 and EMTOL_RS03355

Genes: EMTOL_RS12590, EMTOL_RS03445, EMTOL_RS03040, EMTOL_RS01350, EMTOL_RS00465, EMTOL_RS18580, EMTOL_RS14850, EMTOL_RS03355, EMTOL_RS14860, EMTOL_RS19050, EMTOL_RS18905, EMTOL_RS02010

Subsystem: Galactose metabolism